Coenzyme A biosynthesis in Hartmannibacter diazotrophicus

Class: Cofactor biosynthesis. Proteins placed by automatic annotation (unreviewed entries).

Sub-pathway: CoA from (R)-pantothenate
Step 1 of 5: pantothenate kinase (EC 2.7.1.33). Genes: coaA_1 (HDIA_0178, A0A2C9D0J6)
  (R)-pantothenate + ATP = (R)-4'-phosphopantothenate + ADP + H(+) [RHEA:16373]
Step 3 of 5: phosphopantothenoylcysteine decarboxylase (EC 4.1.1.36); phosphopantothenate--cysteine ligase (CTP) (EC 6.3.2.5). Genes: coaBC (HDIA_0179, A0A2C9D0D5)
  N-[(R)-4-phosphopantothenoyl]-L-cysteine + H(+) = (R)-4'-phosphopantetheine + CO2 [RHEA:16793]
  (R)-4'-phosphopantothenate + L-cysteine + CTP = N-[(R)-4-phosphopantothenoyl]-L-cysteine + CMP + diphosphate + H(+) [RHEA:19397]
Step 4 of 5: pantetheine-phosphate adenylyltransferase (EC 2.7.7.3). Genes: coaD (HDIA_2026, A0A2C9D5G7)
  (R)-4'-phosphopantetheine + ATP + H(+) = 3'-dephospho-CoA + diphosphate [RHEA:19801]
Step 5 of 5: dephospho-CoA kinase (EC 2.7.1.24). Genes: coaE (HDIA_4649, A0A2C9DDE9)
  3'-dephospho-CoA + ATP = ADP + CoA + H(+) [RHEA:18245]
